# Protein homeostasis > ubiquitin-proteasome system > ubiquitin-fold protein conjugation > ubiquitin conjugation (ubiquitylation) > ubiquitin-ligase E3 activities > U-Box E3 ligase activities > group-III ligase

Organism: Utricularia gibba
Source: MapMan bin assignment (PLAZA 5.0)

Genes assigned to this bin (13):
- unitig_8.g3555
- unitig_748.g7358
- unitig_8.g4976
- unitig_744.g24228
- unitig_578.g15810
- unitig_22.g5142
- unitig_32.g11675
- unitig_27.g25026
- unitig_578.g16359
- unitig_60.g25455
- unitig_8.g4732
- unitig_0.g1351
- unitig_747.g21514

Identifier: 19.2.2.1.4.2.2
Parent bin: Protein homeostasis > ubiquitin-proteasome system > ubiquitin-fold protein conjugation > ubiquitin conjugation (ubiquitylation) > ubiquitin-ligase E3 activities > U-Box E3 ligase activities
